Molybdopterin biosynthesis in Guyparkeria halophila sp2

Genome GCF_009734265.1 (Gammaproteobacteria); 11 of 12 orthologous groups present.

- ModA, ABC-type molybdate transport system, periplasmic component (COG0725): GM160_RS01060 (WP_231505789.1, 261 aa)
- ModB, ABC-type molybdate transport system, permease component (COG4149): GM160_RS01055 (WP_156227488.1, 230 aa)
- ModC, ABC-type molybdate transport system, ATPase component (COG4148): GM160_RS01050 (WP_156227486.1, 365 aa)
- MoaA, GTP 3',8-cyclase MoaA (COG2896; EC 4.1.99.22): GM160_RS08805 (WP_156575443.1, 328 aa)
  GTP + AH2 + S-adenosyl-L-methionine = (8S)-3',8-cyclo-7,8-dihydroguanosine 5'-triphosphate + 5'-deoxyadenosine + L-methionine + A + H(+)
- MoaC, Molybdenum cofactor biosynthesis enzyme MoaC (COG0315; EC 4.6.1.17): GM160_RS08810 (WP_156574638.1, 161 aa)
  (8S)-3',8-cyclo-7,8-dihydroguanosine 5'-triphosphate = cyclic pyranopterin phosphate + diphosphate
- MoaE, Molybdopterin synthase catalytic subunit MoaE (COG0314; EC 2.8.1.12): GM160_RS08820 (WP_231505754.1, 156 aa)
  2 [molybdopterin-synthase sulfur-carrier protein]-C-terminal-Gly-aminoethanethioate + cyclic pyranopterin phosphate + H2O = molybdopterin + 2 [molybdopterin-synthase sulfur-carrier protein]-C-terminal Gly-Gly + 2 H(+)
- MoaD, Molybdopterin synthase sulfur carrier subunit MoaD (COG1977; EC 2.8.1.12): GM160_RS01125 (WP_156227513.1, 75 aa)
  2 [molybdopterin-synthase sulfur-carrier protein]-C-terminal-Gly-aminoethanethioate + cyclic pyranopterin phosphate + H2O = molybdopterin + 2 [molybdopterin-synthase sulfur-carrier protein]-C-terminal Gly-Gly + 2 H(+)
- MobA, Molybdopterin-guanine dinucleotide biosynthesis protein A (COG0746; EC 2.7.7.77): GM160_RS08230 (WP_156574475.1, 205 aa)
  Mo-molybdopterin + GTP + H(+) = Mo-molybdopterin guanine dinucleotide + diphosphate
- ThiF, Molybdopterin biosynthesis adenylyltransferase (COG0476; EC 2.7.7.80): GM160_RS06710 (WP_156574085.1, 251 aa)
  [molybdopterin-synthase sulfur-carrier protein]-C-terminal Gly-Gly + ATP + H(+) = [molybdopterin-synthase sulfur-carrier protein]-C-terminal Gly-Gly-AMP + diphosphate
- MoeA, Molybdopterin Mo-transferase (COG0303; EC 2.10.1.1): GM160_RS08235 (WP_156574477.1, 397 aa), GM160_RS08815 (WP_156574640.1, 397 aa)
  adenylyl-molybdopterin + molybdate = Mo-molybdopterin + AMP + H(+)
- MoaB, Molybdopterin adenylyltransferase MoaB/MogA (COG0521; EC 2.7.7.75): GM160_RS02320 (WP_156227837.1, 173 aa)
  molybdopterin + ATP + H(+) = adenylyl-molybdopterin + diphosphate
Not found in this genome: MobB (COG1763)
